Tetrahydrofolate interconversion in Anopheles sinensis

Class: One-carbon metabolism. Proteins placed by automatic annotation (unreviewed entries).

Member: glycine hydroxymethyltransferase (EC 2.1.2.1). Genes: ASIC002965 (A0A084VDD9)
  (6R)-5,10-methylene-5,6,7,8-tetrahydrofolate + glycine + H2O = (6S)-5,6,7,8-tetrahydrofolate + L-serine [RHEA:15481]
Member: methenyltetrahydrofolate cyclohydrolase (EC 3.5.4.9); formate--tetrahydrofolate ligase (EC 6.3.4.3). Genes: ASIC014087 (A0A084W7B5)
  (6R)-5,10-methenyltetrahydrofolate + H2O = (6R)-10-formyltetrahydrofolate + H(+) [RHEA:23700]
  (6S)-5,6,7,8-tetrahydrofolate + formate + ATP = (6R)-10-formyltetrahydrofolate + ADP + phosphate [RHEA:20221]
Other members. Genes: ASIC019783 (A0A084WNA3)
